L-methionine biosynthesis via de novo pathway in Propioniciclava flava

Class: Amino-acid biosynthesis. Proteins placed by automatic annotation (unreviewed entries).

Sub-pathway: L-homoserine from L-aspartate
Step 1 of 3: aspartate kinase (EC 2.7.2.4). Genes: C1706_02730 (A0A4Q2EKX3)
  L-aspartate + ATP = 4-phospho-L-aspartate + ADP [RHEA:23776]
Step 2 of 3: aspartate-semialdehyde dehydrogenase (EC 1.2.1.11). Genes: asd (C1706_03215, A0A4Q2EH77)
  L-aspartate 4-semialdehyde + phosphate + NADP(+) = 4-phospho-L-aspartate + NADPH + H(+) [RHEA:24284]
Step 3 of 3: homoserine dehydrogenase (EC 1.1.1.3). Genes: C1706_00560 (A0A4Q2EL92)
  L-homoserine + NAD(+) = L-aspartate 4-semialdehyde + NADH + H(+) [RHEA:15757]
  L-homoserine + NADP(+) = L-aspartate 4-semialdehyde + NADPH + H(+) [RHEA:15761]

Sub-pathway: L-methionine from L-homocysteine (MetH route)
Step 1 of 1: methionine synthase (EC 2.1.1.13). Genes: metH (C1706_01745, A0A4Q2EJX5)
  (6S)-5-methyl-5,6,7,8-tetrahydrofolate + L-homocysteine = (6S)-5,6,7,8-tetrahydrofolate + L-methionine [RHEA:11172]

Sub-pathway: O-succinyl-L-homoserine from L-homoserine
Step 1 of 1: homoserine O-succinyltransferase (EC 2.3.1.46). Genes: metXS (C1706_01490, A0A4Q2EJU2)
  L-homoserine + succinyl-CoA = O-succinyl-L-homoserine + CoA [RHEA:22008]
